MapMan bin: Amino acid metabolism > degradation > branched-chain amino acid > acyl-CoA dehydrogenase oxidation > ETF electron transfer flavoprotein heterodimer
Species: Erigeron canadensis
Database: MapMan bin assignment (PLAZA 5.0)
Identifier: 4.2.7.8.1
Parent bin: Amino acid metabolism > degradation > branched-chain amino acid > acyl-CoA dehydrogenase oxidation
Child terms with annotated genes: Amino acid metabolism > degradation > branched-chain amino acid > acyl-CoA dehydrogenase oxidation > ETF electron transfer flavoprotein heterodimer > subunit alpha (1); Amino acid metabolism > degradation > branched-chain amino acid > acyl-CoA dehydrogenase oxidation > ETF electron transfer flavoprotein heterodimer > subunit beta (1)

Amino acid metabolism > degradation > branched-chain amino acid > acyl-CoA dehydrogenase oxidation > ETF electron transfer flavoprotein heterodimer > subunit alpha (1):
ECA246G0715

Amino acid metabolism > degradation > branched-chain amino acid > acyl-CoA dehydrogenase oxidation > ETF electron transfer flavoprotein heterodimer > subunit beta (1):
ECA233G3697
